A KEGG organism pathway
Organism: Geobacter benzoatilyticus (Prokaryotes > Bacteria > Thermodesulfobacteriota > Geobacter)
Derived from the reference map by orthology, which does not show that the pathway is active here.

Reaction sequence 1:
Step 1: L-Serine => O-Acetyl-L-serine. L-Serine + Acetyl-CoA <=> O-Acetyl-L-serine + CoA (R00586, EC 2.3.1.30). Catalysed by serine O-acetyltransferase: cysE (JZM60_00600).
Step 2: O-Acetyl-L-serine + Hydrogen sulfide => L-Cysteine. O-Acetyl-L-serine + Hydrogen sulfide <=> L-Cysteine + Acetate (R00897, EC 2.5.1.47). Catalysed by cysteine synthase: cysK (JZM60_02975), cysK (JZM60_14495).

Further reactions:
  Sulfate <=> Adenylyl sulfate. ATP + Sulfate <=> Diphosphate + Adenylyl sulfate (R00529, EC 2.7.7.4). Catalysed by sulfate adenylyltransferase subunit 1: cysN (JZM60_14465); sulfate adenylyltransferase subunit 2: cysD (JZM60_14470).
  3'-Phosphoadenylyl sulfate => Sulfite. Thioredoxin + 3'-Phosphoadenylyl sulfate <=> Thioredoxin disulfide + Sulfite + Adenosine 3',5'-bisphosphate (R02021, EC 1.8.4.8). Catalysed by phosphoadenosine phosphosulfate reductase: JZM60_14475.
  3'-Phosphoadenylyl sulfate => Adenylyl sulfate. 3'-Phosphoadenylyl sulfate + H2O <=> Adenylyl sulfate + Orthophosphate (R00508, EC 3.1.3.7). Catalysed by bifunctional oligoribonuclease and PAP phosphatase NrnA: JZM60_13765.
  Thiosulfate => Sulfite. Thiosulfate + Cyanide ion <=> Sulfite + Thiocyanate (R01931, EC 2.8.1.1). Catalysed by thiosulfate/3-mercaptopyruvate sulfurtransferase: JZM60_04125.
  L-Homoserine => O-Succinyl-L-homoserine. Succinyl-CoA + L-Homoserine <=> CoA + O-Succinyl-L-homoserine (R01777, EC 2.3.1.46). Catalysed by homoserine O-acetyltransferase/O-succinyltransferase: JZM60_09590.

Compounds on the reference map, across all species:
Acetate; Succinate; 3'-Phosphoadenylyl sulfate; Adenosine 3',5'-bisphosphate; Sulfate; L-Serine; L-Methionine; Acetaldehyde; Sulfur; Sulfite; L-Cysteine; L-Homocysteine; Propanoate; Adenylyl sulfate; Taurine; L-Homoserine; Hydrogen sulfide; Thiosulfate; Methanethiol; Acrylic acid; Dimethyl sulfide; Propenoyl-CoA; O-Acetyl-L-serine; 3-Hydroxypropanoate; O-Succinyl-L-homoserine; 4-Methylthio-2-oxobutanoic acid; Trithionate; Tetrathionate; S-Methyl-L-methionine; 2-(Methylthio)ethanesulfonate; S,S-Dimethyl-beta-propiothetin; 3-(Methylthio)propanoate; Dimethyl sulfone; Dimethyl sulfoxide; Methanesulfonic acid; Alkanesulfonate; S-Sulfanylglutathione; Polysulfide; 3-(Methylthio)propanoyl-CoA; 3-(Methylthio)acryloyl-CoA; (2R)-2-Hydroxy-4-(methylsulfanyl)butanoate; (2R)-4-(Dimethylsulfaniumyl)-2-hydroxybutanoate; Protein-trisulfide; 3-Aminopropyl(dimethyl)sulfanium; 3-Dimethylsulfoniopropionaldehyde

The pathway described above: Sulfur metabolism - Geobacter benzoatilyticus
KEGG pathway gbz00920
Class: Metabolism > Energy metabolism

Sulfur is an essential element for life and the metabolism of organic sulfur compounds plays an important role in the global sulfur cycle. Sulfur occurs in various oxidation states ranging from +6 in sulfate to -2 in sulfide (H2S). Sulfate reduction can occur in both an energy consuming assimilatory pathway and an energy producing dissimilatory pathway. The assimilatory pathway, which is found in a wide range of organisms, produces reduced sulfur compounds for the biosynthesis of S-containing amino acids and does not lead to direct excretion of sulfide. In the dissimilatory pathway, which is restricted to obligatory anaerobic bacterial and archaeal lineages, sulfate (or sulfur) is the terminal electron acceptor of the respiratory chain producing large quantities of inorganic sulfide. Both pathways start from the activation of sulfate by reaction with ATP to form adenylyl sulfate (APS). In the assimilatory pathway APS is converted to 3'-phosphoadenylyl sulfate (PAPS) and then reduced to sulfite, and sulfite is further reduced to sulfide by the assimilatory sulfite reductase. In the dissimilatory pathway APS is directly reduced to sulfite, and sulfite is further reduced to sulfide by the dissimilatory sulfite reductase. The capacity for oxidation of sulfur is quite widespread among bacteria and archaea, comprising phototrophs and chemolithoautotrophs. The SOX (sulfur-oxidation) system is a well-known sulfur oxidation pathway and is found in both photosynthetic and non-photosynthetic sulfur-oxidizing bacteria. Green sulfur bacteria and purple sulfur bacteria carry out anoxygenic photosynthesis with reduced sulfur compounds such as sulfide and elemental sulfur, as well as thiosulfate (in some species with the SOX system), as the electron donor for photoautotrophic growth. In some chemolithoautotrophic sulfur oxidizers (such as Thiobacillus denitrificans), it has been suggested that dissimilatory sulfur reduction enzymes operate in the reverse direction, forming a sulfur oxidation pathway from sulfite to APS and then to sulfate.

Modules complete in this genome:
  Cysteine biosynthesis, serine => cysteine (M00021)

Related pathways:
  Glycine, serine and threonine metabolism; Cysteine and methionine metabolism; Propanoate metabolism; Methane metabolism; Other carbon fixation pathways
